One subsystem of EMBL GEMs Jonesia denitrificans DSM 20603, a genome-scale metabolic model of Jonesia denitrificans DSM 20603: 28 reactions and 13 genes.
The model file names no subsystems; reactions are grouped by the subsystem or pathway that their identifiers have in BiGG, VMH, KEGG or MetaCyc, so a group may be only a fragment of its pathway.

1. Calcium / sodium antiporter (1:1)
   Calcium [cytosol] + Sodium [periplasm] <-> Sodium [cytosol] + Calcium [periplasm]
   Genes: WP_015772525.1

2. Chloride transport out via proton antiport (2:1) (periplasm)
   H+ [cytosol] + 2 Chloride [periplasm] -> 2 Chloride [cytosol] + H+ [periplasm]

3. Cobalt (Co+2) ABC transporter (periplasm)
   ATP [cytosol] + Co2+ [cytosol] + H2O [cytosol] -> ADP [cytosol] + H+ [cytosol] + Phosphate [cytosol] + Co2+ [periplasm]
   Genes: WP_015771066.1 or WP_015771198.1

4. Cobalt (Co+2) transport out via proton antiport (periplasm)
   Co2+ [cytosol] + H+ [periplasm] -> H+ [cytosol] + Co2+ [periplasm]
   Genes: WP_015770746.1

5. Copper (Cu+2) ABC transporter (periplasm), EC 3.6.3.4
   ATP [cytosol] + Cu2+ [cytosol] + H2O [cytosol] -> ADP [cytosol] + H+ [cytosol] + Phosphate [cytosol] + Cu2+ [periplasm]
   Genes: WP_015771066.1

6. Iron (II) transport via ABC system (periplasm)
   ATP [cytosol] + H2O [cytosol] + Fe2+ [periplasm] -> ADP [cytosol] + Fe2+ [cytosol] + H+ [cytosol] + Phosphate [cytosol]
   Genes: WP_015772783.1 or WP_041288140.1

7. Mercury (Hg+2) ABC transporter (periplasm)
   ATP [cytosol] + H2O [cytosol] + Hg2+ [cytosol] -> ADP [cytosol] + H+ [cytosol] + Phosphate [cytosol] + Hg2+ [periplasm]
   Genes: WP_015771066.1

8. Potassium transport out via proton antiport (periplasm)
   Potassium [cytosol] + H+ [periplasm] -> H+ [cytosol] + Potassium [periplasm]
   Genes: WP_015771145.1

9. Magnesium (Mg+2) ABC transporter (ubtake, periplasm), EC 3.6.3.2
   ATP [cytosol] + H2O [cytosol] + Magnesium [periplasm] -> ADP [cytosol] + H+ [cytosol] + Magnesium [cytosol] + Phosphate [cytosol]
   Genes: WP_015772178.1

10. Manganese (Mn+2) transport out via proton antiport (periplasm)
   Mn2+ [cytosol] + H+ [periplasm] -> H+ [cytosol] + Mn2+ [periplasm]
   Genes: WP_015770746.1

11. Molybdate transport via ABC system (periplasm), EC 3.6.3.29
   ATP [cytosol] + H2O [cytosol] + Molybdate [periplasm] -> ADP [cytosol] + H+ [cytosol] + Molybdate [cytosol] + Phosphate [cytosol]
   Genes: WP_015770617.1 and WP_015772123.1 and WP_015772601.1

12. Sodium transport out via proton antiport (cytoplasm to periplasm)
   Sodium [cytosol] + H+ [periplasm] -> H+ [cytosol] + Sodium [periplasm]
   Genes: WP_015771145.1

13. Ammonia reversible transport (periplasm)
   Ammonium [periplasm] <-> Ammonium [cytosol]
   Genes: none (spontaneous)

14. Nickle (Ni+2) ABC transporter (periplasm), EC 3.6.3.24
   ATP [cytosol] + H2O [cytosol] + Nickel [cytosol] -> ADP [cytosol] + H+ [cytosol] + Phosphate [cytosol] + Nickel [periplasm]
   Genes: WP_015771066.1

15. Nickle (Ni+2) transport out via proton antiport (periplasm)
   Nickel [cytosol] + H+ [periplasm] -> H+ [cytosol] + Nickel [periplasm]
   Genes: WP_015770746.1

16. Salmochelin S4 Fe III transport via ABC system periplasm
   ATP [cytosol] + H2O [cytosol] + Salmochelin-S4-Fe-III [periplasm] -> ADP [cytosol] + H+ [cytosol] + Phosphate [cytosol] + Salmochelin-S4-Fe-III [cytosol]

17. Salmochelin S4 Fe III reduction Fe III unloading
   FADH2 + 2 Salmochelin-S4-Fe-III -> FAD + 2 Fe2+ + 2 H+ + 2 Salmochelin-S4  (cytosol)

18. Salmochelin S4 transport secretion periplasm
   H+ [periplasm] + Salmochelin-S4 [periplasm] -> H+ [cytosol] + Salmochelin-S4 [extracellular space]

19. Sulfate transport via ABC system (periplasm), EC 3.6.3.25
   ATP [cytosol] + H2O [cytosol] + Sulfate [periplasm] -> ADP [cytosol] + H+ [cytosol] + Phosphate [cytosol] + Sulfate [cytosol]
   Genes: WP_015770617.1 and WP_015772123.1 and WP_015772601.1

20. Thiosulfate transport via ABC system (periplasm), EC 3.6.3.25
   ATP [cytosol] + H2O [cytosol] + Thiosulfate [periplasm] -> ADP [cytosol] + H+ [cytosol] + Phosphate [cytosol] + Thiosulfate [cytosol]
   Genes: WP_015770617.1 and WP_015772123.1 and WP_015772601.1

21. Cadmium (Cd+2) ABC transporter (periplasm), EC 3.6.3.46
   ATP [cytosol] + Cadmium [cytosol] + H2O [cytosol] -> ADP [cytosol] + H+ [cytosol] + Phosphate [cytosol] + Cadmium [periplasm]
   Genes: WP_015771066.1

22. Cadmium (+2) transport in via permease (no H+)
   Cadmium [periplasm] -> Cadmium [cytosol]

23. Cadmium (Cd+2) transport out via proton antiport (periplasm)
   Cadmium [cytosol] + H+ [periplasm] -> H+ [cytosol] + Cadmium [periplasm]
   Genes: WP_015770746.1

24. Nitrite transport in via proton symport, reversible (periplasm)
   H+ [periplasm] + Nitrite [periplasm] <-> H+ [cytosol] + Nitrite [cytosol]
   Genes: WP_015771517.1 or WP_015772492.1

25. Nitrate transport in via nitrite antiport (periplasm)
   Nitrite [cytosol] + Nitrate [periplasm] -> Nitrate [cytosol] + Nitrite [periplasm]
   Genes: WP_015771517.1

26. Zinc (Zn+2) ABC transporter, efflux (periplasm), EC 3.6.3.5
   ATP [cytosol] + H2O [cytosol] + Zinc [cytosol] -> ADP [cytosol] + H+ [cytosol] + Phosphate [cytosol] + Zinc [periplasm]
   Genes: WP_015771066.1

27. Zinc transport in via permease (no H+)
   Zinc [periplasm] -> Zinc [cytosol]

28. Zinc (Zn+2) transport out via proton antiport (periplasm)
   Zinc [cytosol] + H+ [periplasm] -> H+ [cytosol] + Zinc [periplasm]
   Genes: WP_015770746.1

Genes: WP_015772525.1, WP_015771066.1, WP_015770746.1, WP_015771198.1, WP_015772783.1, WP_041288140.1, WP_015771145.1, WP_015772178.1, WP_015770617.1, WP_015772123.1, WP_015772601.1, WP_015771517.1, WP_015772492.1

Subsystem: Inorganic Ion Transport and Metabolism